# Photosynthesis > calvin cycle

Organism: Spirodela polyrhiza
Source: MapMan bin assignment (PLAZA 5.0)

Photosynthesis > calvin cycle > ribulose-1,5-bisphosphat carboxylase/oxygenase (RuBisCo) activity (23):
- Spipo21G0001800
- Spipo11G0016200
- Spipo11G0057000
- Spipo7G0063900
- Spipo0G0032100
- Spipo10G0010300
- Spipo17G0043100
- Spipo5G0039700
- Spipo30G0009500
- Spipo2G0071300
- Spipo1G0025400
- Spipo0G0009300
- Spipo12G0014200
- Spipo2G0030700
- Spipo5G0043900
- Spipo2G0036000
- Spipo1G0062700
- Spipo11G0015500
- Spipo23G0013400
- Spipo22G0039000
- Spipo14G0042700
- Spipo16G0039200
- Spipo19G0027700

Photosynthesis > calvin cycle > phosphopentose epimerase (1):
- Spipo25G0001700

Photosynthesis > calvin cycle > phosphoribulokinase (1):
Spipo30G0006100

Photosynthesis > calvin cycle > NADPH-dependent malate dehydrogenase (1):
Spipo17G0044800

Photosynthesis > calvin cycle > phosphoglycerate kinase (1):
- Spipo13G0052200

Photosynthesis > calvin cycle > glyceraldehyde 3-phosphate dehydrogenase (2):
- Spipo4G0028200
- Spipo1G0054300

Photosynthesis > calvin cycle > triosephosphate isomerase (1):
Spipo11G0043100

Photosynthesis > calvin cycle > fructose 1,6-bisphosphate aldolase (2):
Spipo14G0038700, Spipo17G0014100

Photosynthesis > calvin cycle > fructose-1,6-bisphosphatase (1):
Spipo22G0041900

Photosynthesis > calvin cycle > transketolase (2):
Spipo0G0117900 Spipo1G0088800

Photosynthesis > calvin cycle > sedoheptulose-1,7-bisphosphatase (1):
Spipo23G0006200

Photosynthesis > calvin cycle > ribose 5-phosphate isomerase (1):
- Spipo3G0090700

Identifier: 1.2
Parent bin: Photosynthesis
Child terms with annotated genes: Photosynthesis > calvin cycle > ribulose-1,5-bisphosphat carboxylase/oxygenase (RuBisCo) activity (23); Photosynthesis > calvin cycle > phosphopentose epimerase (1); Photosynthesis > calvin cycle > phosphoribulokinase (1); Photosynthesis > calvin cycle > NADPH-dependent malate dehydrogenase (1); Photosynthesis > calvin cycle > phosphoglycerate kinase (1); Photosynthesis > calvin cycle > glyceraldehyde 3-phosphate dehydrogenase (2); Photosynthesis > calvin cycle > triosephosphate isomerase (1); Photosynthesis > calvin cycle > fructose 1,6-bisphosphate aldolase (2); Photosynthesis > calvin cycle > fructose-1,6-bisphosphatase (1); Photosynthesis > calvin cycle > transketolase (2); Photosynthesis > calvin cycle > sedoheptulose-1,7-bisphosphatase (1); Photosynthesis > calvin cycle > ribose 5-phosphate isomerase (1)
